Fatty acid biosynthesis in Halomonas organivorans

Class: Lipid metabolism. Proteins placed by automatic annotation (unreviewed entries).

Member: enoyl-[acyl-carrier-protein] reductase (NADH) (EC 1.3.1.9); trans-2-enoyl-CoA reductase (NAD(+)) (EC 1.3.1.44). Genes: fabV (FHR96_000298, A0A7W5BUN9)
  a 2,3-saturated acyl-[ACP] + NAD(+) = a (2E)-enoyl-[ACP] + NADH + H(+) [RHEA:10240]
  a 2,3-saturated acyl-CoA + NAD(+) = a (2E)-enoyl-CoA + NADH + H(+) [RHEA:18177]
Member: 3-hydroxyacyl-[acyl-carrier-protein] dehydratase (EC 4.2.1.59); trans-2-decenoyl-[acyl-carrier-protein] isomerase (EC 5.3.3.14). Genes: fabA (FHR96_002471, A0A7W5G6K7)
  a (3R)-hydroxyacyl-[ACP] = a (2E)-enoyl-[ACP] + H2O [RHEA:13097]
  (3R)-hydroxydecanoyl-[ACP] = (2E)-decenoyl-[ACP] + H2O [RHEA:41860]
  (2E)-decenoyl-[ACP] = (3Z)-decenoyl-[ACP] [RHEA:23568]
Member: 3-oxoacyl-[acyl-carrier-protein] reductase (EC 1.1.1.100). Genes: FHR96_000477 (A0A7W5BUZ9), FHR96_004382 (A0A7W5C2B4)
  a (3R)-hydroxyacyl-[ACP] + NADP(+) = a 3-oxoacyl-[ACP] + NADPH + H(+) [RHEA:17397]
Member: beta-ketoacyl-[acyl-carrier-protein] synthase I (EC 2.3.1.41). Genes: FHR96_002470 (A0A7W5G5X9)
  a fatty acyl-[ACP] + malonyl-[ACP] + H(+) = a 3-oxoacyl-[ACP] + holo-[ACP] + CO2 [RHEA:22836]
  (3Z)-decenoyl-[ACP] + malonyl-[ACP] + H(+) = 3-oxo-(5Z)-dodecenoyl-[ACP] + holo-[ACP] + CO2 [RHEA:54940]
Member: beta-ketoacyl-[acyl-carrier-protein] synthase I (EC 2.3.1.41); beta-ketoacyl-[acyl-carrier-protein] synthase II (EC 2.3.1.179). Genes: FHR96_000692 (A0A7W5BVI1), FHR96_004380 (A0A7W5C253)
  a fatty acyl-[ACP] + malonyl-[ACP] + H(+) = a 3-oxoacyl-[ACP] + holo-[ACP] + CO2 [RHEA:22836]
  (9Z)-hexadecenoyl-[ACP] + malonyl-[ACP] + H(+) = 3-oxo-(11Z)-octadecenoyl-[ACP] + holo-[ACP] + CO2 [RHEA:55040]
Other members. Genes: acpP (FHR96_004381, A0A7W5C486), FHR96_000969 (A0A7W5G4M3), FHR96_003539 (A0A7W5G6X1)
